# Lipoic acid metabolism - Mucilaginibacter xinganensis
KEGG pathway muc00785
Organism: Mucilaginibacter xinganensis (Prokaryotes > Bacteria > Bacteroidota > Mucilaginibacter)
Derived from the reference map by orthology, which does not show that the pathway is active here.
Class: Metabolism > Metabolism of cofactors and vitamins

## Pyruvate oxidation, pyruvate => acetyl-CoA (module M00307, complete in this genome)
1. Pyruvate + Thiamin diphosphate => 2-(alpha-Hydroxyethyl)thiamine diphosphate. Pyruvate + Thiamin diphosphate <=> 2-(alpha-Hydroxyethyl)thiamine diphosphate + CO2 (R00014, EC 1.2.4.1). Catalysed by pyruvate dehydrogenase E1 component subunit alpha: MuYL_0511; pyruvate dehydrogenase E1 component subunit beta: MuYL_0727.
2. 2-(alpha-Hydroxyethyl)thiamine diphosphate + Enzyme N6-(lipoyl)lysine <=> [Dihydrolipoyllysine-residue acetyltransferase] S-acetyldihydrolipoyllysine + Thiamin diphosphate (R03270, EC 1.2.4.1). Catalysed by pyruvate dehydrogenase E1 component subunit alpha: MuYL_0511; pyruvate dehydrogenase E1 component subunit beta: MuYL_0727.
3. [Dihydrolipoyllysine-residue acetyltransferase] S-acetyldihydrolipoyllysine => Acetyl-CoA + Enzyme N6-(dihydrolipoyl)lysine. Acetyl-CoA + Enzyme N6-(dihydrolipoyl)lysine <=> CoA + [Dihydrolipoyllysine-residue acetyltransferase] S-acetyldihydrolipoyllysine (R02569, EC 2.3.1.12). Catalysed by pyruvate dehydrogenase E2 component (dihydrolipoyllysine-residue acetyltransferase): MuYL_0512.
Alternative to steps 1-3: Pyruvate => Acetyl-CoA. Pyruvate + CoA + NAD+ <=> Acetyl-CoA + CO2 + NADH + H+ (R00209, EC 1.2.1.104). Catalysed by pyruvate dehydrogenase E1 component subunit alpha: MuYL_0511; pyruvate dehydrogenase E1 component subunit beta: MuYL_0727; dihydrolipoyl dehydrogenase: MuYL_0549, MuYL_3186; pyruvate dehydrogenase E2 component (dihydrolipoyllysine-residue acetyltransferase): MuYL_0512.
4. Enzyme N6-(dihydrolipoyl)lysine <=> Enzyme N6-(lipoyl)lysine. Enzyme N6-(dihydrolipoyl)lysine + NAD+ <=> Enzyme N6-(lipoyl)lysine + NADH + H+ (R07618, EC 1.8.1.4). Catalysed by dihydrolipoyl dehydrogenase: MuYL_0549, MuYL_3186.

## Lipoic acid biosynthesis, plants and bacteria, octanoyl-ACP => dihydrolipoyl-E2/H (module M00881, complete in this genome)
1. Octanoyl-[acp] => [Lipoyl-carrier protein E2]-N6-octanoyl-L-lysine. Octanoyl-[acp] + Lipoyl-carrier protein E2 <=> [Lipoyl-carrier protein E2]-N6-octanoyl-L-lysine + Acyl-carrier protein (R12427, EC 2.3.1.181). Catalysed by lipoyl(octanoyl) transferase: MuYL_4124.
2. [Lipoyl-carrier protein E2]-N6-octanoyl-L-lysine => Enzyme N6-(dihydrolipoyl)lysine. [Lipoyl-carrier protein E2]-N6-octanoyl-L-lysine + [Fe-S] cluster scaffold protein carrying a [4Fe-4S]2+ cluster + 2 S-Adenosyl-L-methionine + 2 Reduced [2Fe-2S] ferredoxin + 8 H+ <=> Enzyme N6-(dihydrolipoyl)lysine + [Fe-S] cluster scaffold protein + 2 Hydrogen sulfide + 4 Fe2+ + 2 L-Methionine + 2 5'-Deoxyadenosine + 2 Oxidized [2Fe-2S] ferredoxin (R12423, EC 2.8.1.8). Catalysed by lipoyl synthase: MuYL_0847.
3. From the substrate of step 1: Octanoyl-[acp] => [Glycine cleavage system H]-N6-octanoyl-L-lysine. Octanoyl-[acp] + Glycine cleavage system H <=> [Glycine cleavage system H]-N6-octanoyl-L-lysine + Acyl-carrier protein (R12428, EC 2.3.1.181). Catalysed by lipoyl(octanoyl) transferase: MuYL_4124.
4. [Glycine cleavage system H]-N6-octanoyl-L-lysine => Dihydrolipoylprotein. [Glycine cleavage system H]-N6-octanoyl-L-lysine + [Fe-S] cluster scaffold protein carrying a [4Fe-4S]2+ cluster + 2 S-Adenosyl-L-methionine + 2 Reduced [2Fe-2S] ferredoxin + 8 H+ <=> Dihydrolipoylprotein + [Fe-S] cluster scaffold protein + 2 Hydrogen sulfide + 4 Fe2+ + 2 L-Methionine + 2 5'-Deoxyadenosine + 2 Oxidized [2Fe-2S] ferredoxin (R12424, EC 2.8.1.8). Catalysed by lipoyl synthase: MuYL_0847.

## Glycine cleavage system (module M00621, complete in this genome)
1. Glycine + Lipoylprotein <=> [Protein]-S8-aminomethyldihydrolipoyllysine + CO2 (R03425, EC 1.4.4.2). Catalysed by glycine cleavage system P protein (glycine dehydrogenase): MuYL_4282.
2. [Protein]-S8-aminomethyldihydrolipoyllysine + Tetrahydrofolate <=> Dihydrolipoylprotein + 5,10-Methylenetetrahydrofolate + Ammonia (R04125, EC 2.1.2.10). Catalysed by glycine cleavage system T protein (aminomethyltransferase): MuYL_1549.
3. Dihydrolipoylprotein <=> Lipoylprotein. Dihydrolipoylprotein + NAD+ <=> Lipoylprotein + NADH + H+ (R03815, EC 1.8.1.4). Catalysed by dihydrolipoyl dehydrogenase: MuYL_0549, MuYL_3186.
4. From the substrate of step 2: Glycine + Tetrahydrofolate => Ammonia + 5,10-Methylenetetrahydrofolate. Glycine + Tetrahydrofolate + NAD+ <=> 5,10-Methylenetetrahydrofolate + Ammonia + CO2 + NADH + H+ (R01221, EC 1.4.1.27). Catalysed by glycine cleavage system P protein (glycine dehydrogenase): MuYL_4282; dihydrolipoyl dehydrogenase: MuYL_0549, MuYL_3186; glycine cleavage system T protein (aminomethyltransferase): MuYL_1549; glycine cleavage system H protein: MuYL_4581.

## Further reactions
2-Oxoglutarate + Thiamin diphosphate => 3-Carboxy-1-hydroxypropyl-ThPP. 2-Oxoglutarate + Thiamin diphosphate <=> 3-Carboxy-1-hydroxypropyl-ThPP + CO2 (R00621, EC 1.2.4.2). Catalysed by 2-oxoglutarate dehydrogenase E1 component: MuYL_4042.
3-Carboxy-1-hydroxypropyl-ThPP + Enzyme N6-(lipoyl)lysine <=> [Dihydrolipoyllysine-residue succinyltransferase] S-succinyldihydrolipoyllysine + Thiamin diphosphate (R03316, EC 1.2.4.2). Catalysed by 2-oxoglutarate dehydrogenase E1 component: MuYL_4042.
Links Thiamin diphosphate + 3-Methyl-2-oxobutanoic acid and 2-Methyl-1-hydroxypropyl-ThPP. 3-Methyl-2-oxobutanoic acid + Thiamin diphosphate <=> 2-Methyl-1-hydroxypropyl-ThPP + CO2 (R07599, EC 1.2.4.4). Catalysed by 2-oxoisovalerate dehydrogenase E1 component: MuYL_0745.
Links 2-Methyl-1-hydroxypropyl-ThPP + Enzyme N6-(lipoyl)lysine and Thiamin diphosphate + [Dihydrolipoyllysine-residue (2-methylpropanoyl)transferase] S-(2-methylpropanoyl)dihydrolipoyllysine. 2-Methyl-1-hydroxypropyl-ThPP + Enzyme N6-(lipoyl)lysine <=> [Dihydrolipoyllysine-residue (2-methylpropanoyl)transferase] S-(2-methylpropanoyl)dihydrolipoyllysine + Thiamin diphosphate (R07600, EC 1.2.4.4). Catalysed by 2-oxoisovalerate dehydrogenase E1 component: MuYL_0745.
Links Thiamin diphosphate + 4-Methyl-2-oxopentanoate and 3-Methyl-1-hydroxybutyl-ThPP. 4-Methyl-2-oxopentanoate + Thiamin diphosphate <=> 3-Methyl-1-hydroxybutyl-ThPP + CO2 (R07601, EC 1.2.4.4). Catalysed by 2-oxoisovalerate dehydrogenase E1 component: MuYL_0745.
Links 3-Methyl-1-hydroxybutyl-ThPP + Enzyme N6-(lipoyl)lysine and Thiamin diphosphate + [Dihydrolipoyllysine-residue (2-methylpropanoyl)transferase] S-(3-methylbutanoyl)dihydrolipoyllysine. 3-Methyl-1-hydroxybutyl-ThPP + Enzyme N6-(lipoyl)lysine <=> [Dihydrolipoyllysine-residue (2-methylpropanoyl)transferase] S-(3-methylbutanoyl)dihydrolipoyllysine + Thiamin diphosphate (R07602, EC 1.2.4.4). Catalysed by 2-oxoisovalerate dehydrogenase E1 component: MuYL_0745.
Links Thiamin diphosphate + (S)-3-Methyl-2-oxopentanoic acid and 2-Methyl-1-hydroxybutyl-ThPP. (S)-3-Methyl-2-oxopentanoic acid + Thiamin diphosphate <=> 2-Methyl-1-hydroxybutyl-ThPP + CO2 (R07603, EC 1.2.4.4). Catalysed by 2-oxoisovalerate dehydrogenase E1 component: MuYL_0745.
Links 2-Methyl-1-hydroxybutyl-ThPP + Enzyme N6-(lipoyl)lysine and Thiamin diphosphate + [Dihydrolipoyllysine-residue (2-methylpropanoyl)transferase] S-(2-methylbutanoyl)dihydrolipoyllysine. 2-Methyl-1-hydroxybutyl-ThPP + Enzyme N6-(lipoyl)lysine <=> [Dihydrolipoyllysine-residue (2-methylpropanoyl)transferase] S-(2-methylbutanoyl)dihydrolipoyllysine + Thiamin diphosphate (R07604, EC 1.2.4.4). Catalysed by 2-oxoisovalerate dehydrogenase E1 component: MuYL_0745.
[Dihydrolipoyllysine-residue succinyltransferase] S-glutaryldihydrolipoyllysine => Enzyme N6-(dihydrolipoyl)lysine + Glutaryl-CoA. Glutaryl-CoA + Enzyme N6-(dihydrolipoyl)lysine <=> CoA + [Dihydrolipoyllysine-residue succinyltransferase] S-glutaryldihydrolipoyllysine (R02571, EC 2.3.1.61). Catalysed by 2-oxoglutarate dehydrogenase E2 component (dihydrolipoamide succinyltransferase): MuYL_2727, MuYL_4041.
[Dihydrolipoyllysine-residue succinyltransferase] S-succinyldihydrolipoyllysine => Succinyl-CoA + Enzyme N6-(dihydrolipoyl)lysine. Succinyl-CoA + Enzyme N6-(dihydrolipoyl)lysine <=> CoA + [Dihydrolipoyllysine-residue succinyltransferase] S-succinyldihydrolipoyllysine (R02570, EC 2.3.1.61). Catalysed by 2-oxoglutarate dehydrogenase E2 component (dihydrolipoamide succinyltransferase): MuYL_2727, MuYL_4041.

## Compounds on the reference map, across all species
CO2; Ammonia; Pyruvate; Acetyl-CoA; 2-Oxoglutarate; Glycine; Thiamin diphosphate; Succinyl-CoA; Tetrahydrofolate; 3-Methyl-2-oxobutanoic acid; 5,10-Methylenetetrahydrofolate; 4-Methyl-2-oxopentanoate; 2-Oxoadipate; Glutaryl-CoA; 2-Methylpropanoyl-CoA; (S)-3-Methyl-2-oxopentanoic acid; [Protein]-S8-aminomethyldihydrolipoyllysine; Octanoyl-CoA; Lipoylprotein; Dihydrolipoate; 3-Methylbutanoyl-CoA; Dihydrolipoylprotein; 2-(alpha-Hydroxyethyl)thiamine diphosphate; 3-Carboxy-1-hydroxypropyl-ThPP; Octanoyl-[acp]; [Dihydrolipoyllysine-residue succinyltransferase] S-glutaryldihydrolipoyllysine; Octanoic acid; Enzyme N6-(lipoyl)lysine; Enzyme N6-(dihydrolipoyl)lysine; 3-Methyl-1-hydroxybutyl-ThPP; [Dihydrolipoyllysine-residue (2-methylpropanoyl)transferase] S-(3-methylbutanoyl)dihydrolipoyllysine; 2-Methyl-1-hydroxypropyl-ThPP; [Dihydrolipoyllysine-residue (2-methylpropanoyl)transferase] S-(2-methylpropanoyl)dihydrolipoyllysine; 2-Methyl-1-hydroxybutyl-ThPP; [Dihydrolipoyllysine-residue (2-methylpropanoyl)transferase] S-(2-methylbutanoyl)dihydrolipoyllysine; (S)-2-Methylbutanoyl-CoA; Lipoyl-AMP; (R)-Lipoate; [Dihydrolipoyllysine-residue succinyltransferase] S-succinyldihydrolipoyllysine; [Dihydrolipoyllysine-residue acetyltransferase] S-acetyldihydrolipoyllysine; [Glycine cleavage system H]-N6-octanoyl-L-lysine; [Lipoyl-carrier protein E2]-N6-octanoyl-L-lysine; Dihydrolipoyl-AMP; 4-Carboxy-1-hydroxybutyryl-ThPP

## Modules complete in this genome
Glycine cleavage system (M00621)
Pyruvate oxidation, pyruvate => acetyl-CoA (M00307)
Lipoic acid biosynthesis, plants and bacteria, octanoyl-ACP => dihydrolipoyl-E2/H (M00881)

## Related pathways
Citrate cycle (TCA cycle); Fatty acid biosynthesis; Glycine, serine and threonine metabolism; Valine, leucine and isoleucine degradation; Lysine degradation; Pyruvate metabolism
